Organism: Coffea canephora
Source: MapMan bin assignment (PLAZA 5.0)

Genes assigned to this bin (2):
- Cc01_g21340
- Cc02_g34850

MapMan bin: Vesicle trafficking > ER export trafficking > Coat protein II (COPII) coatomer machinery > coat protein recruiting > small GTPase (Sar1)
Identifier: 22.1.1.2.1
Parent bin: Vesicle trafficking > ER export trafficking > Coat protein II (COPII) coatomer machinery > coat protein recruiting
